Glycerophospholipid metabolism in Neisseria shayeganii 871

Class: Membrane lipid metabolism. Proteins placed by automatic annotation (unreviewed entries).

Member: glycerol-3-phosphate dehydrogenase [NAD(P)(+)] (EC 1.1.1.94); glycerol-3-phosphate dehydrogenase (NAD(+)) (EC 1.1.1.8). Genes: gpsA (HMPREF9371_2235, G4CKU5)
  sn-glycerol 3-phosphate + NAD(+) = dihydroxyacetone phosphate + NADH + H(+) [RHEA:11092]
  sn-glycerol 3-phosphate + NADP(+) = dihydroxyacetone phosphate + NADPH + H(+) [RHEA:11096]
